Organism: Triticum dicoccoides
Source: MapMan bin assignment (PLAZA 5.0)

Genes assigned to this bin (4):
LOC119289554, LOC119291733, TRIDC2AG035560, TRIDC2BG036590

MapMan bin: Vesicle trafficking > post-Golgi trafficking > vesicle tethering > RAB-GTPase activities > H-class RAB GTPase
Identifier: 22.3.4.1.8
Parent bin: Vesicle trafficking > post-Golgi trafficking > vesicle tethering > RAB-GTPase activities
